Organism: Glycine max
Source: MapMan bin assignment (MapMan store resource 533)

Genes assigned to this bin (7):
glyma.02g253400, LOC100780690, LOC100797284, LOC100798057, LOC100801100, LOC100807090, LOC100809297

MapMan bin: Cell wall organisation > pectin > modification and degradation > pectin-dependent cell adhesion > fucosyl transferase (FRB)
Identifier: 21.3.5.5.4
Parent bin: Cell wall organisation > pectin > modification and degradation > pectin-dependent cell adhesion
